Pyrimidine degradation in Fervidicoccus fontis Kam940

Genome GCF_000258425.1 (Crenarchaeota); 4 of 7 orthologous groups present.

- PncA, Ureidoacrylate amidohydrolase (COG1335; EC 3.5.1.110): FFONT_RS00675 (WP_014557282.1, 227 aa), FFONT_RS02345 (WP_014557616.1, 185 aa)
- RidA, Enamine deaminase RidA (COG0251; EC 3.5.99.10): FFONT_RS04360 (WP_148683649.1, 136 aa)
- NfnB, Malonic semialdehyde reductase (COG0778; EC 1.1.1.298): FFONT_RS04015 (WP_014557952.1, 204 aa), FFONT_RS07090 (WP_014557709.1, 45 aa)
- RutF, NADH-flavin reductase (COG1853; EC 1.5.1.42): FFONT_RS04370 (WP_014558020.1, 65 aa)
Not found in this genome: SsuD (COG2141), YdfG (COG4221), UraA (COG2233)
